Glycosylphosphatidylinositol-anchor biosynthesis in Fasciola gigantica

Class: Glycolipid biosynthesis. Proteins placed by automatic annotation (unreviewed entries).

Other members. Genes: FGIG_10792 (A0A504X3J3), FGIG_01114 (A0A504Y773), FGIG_11046 (A0A504Y7W6), FGIG_05250 (A0A504Y9K7), FGIG_08320 (A0A504YG49), FGIG_04664 (A0A504YID2), FGIG_05358 (A0A504YKY4), FGIG_01620 (A0A504YL27)
